# TNF signaling pathway - Equus asinus (ass)
KEGG pathway eai04668
Organism: Equus asinus (ass) (Eukaryotes > Animals > Mammals > Perissodactyla)
The steps and any description are KEGG's general ones. This genome's genes are matched to them by orthology.
Class: Environmental Information Processing > Signal transduction

Tumor necrosis factor (TNF), as a critical cytokine, can induce a wide range of intracellular signal pathways including apoptosis and cell survival as well as inflammation and immunity. Activated TNF is assembled to a homotrimer and binds to its receptors (TNFR1, TNFR2) resulting in the trimerization of TNFR1 or TNFR2. TNFR1 is expressed by nearly all cells and is the major receptor for TNF (also called TNF-alpha). In contrast, TNFR2 is expressed in limited cells such as CD4 and CD8 T lymphocytes, endothelial cells, microglia, oligodendrocytes, neuron subtypes, cardiac myocytes, thymocytes and human mesenchymal stem cells. It is the receptor for both TNF and LTA (also called TNF-beta). Upon binding of the ligand, TNFR mediates the association of some adaptor proteins such as TRADD or TRAF2, which in turn initiate recruitment of signal transducers. TNFR1 signaling induces activation of many genes, primarily controlled by two distinct pathways, NF-kappa B pathway and the MAPK cascade, or apoptosis and necroptosis. TNFR2 signaling activates NF-kappa B pathway including PI3K-dependent NF-kappa B pathway and JNK pathway leading to survival.

[Interactions and regulation (reference wiring, genes placed by orthology)]
* TNF activates TNFRSF1A.
* TNFRSF1A activates TRADD.
* TNFRSF1A dissociates from BAG4.
* TRAF2/TRAF5 activates MAP3K7, MAP3K14 and BIRC3/BIRC2.
* BIRC3/BIRC2 ubiquitinates RIPK1.
* RIPK1 activates IKBKG.
* MAP3K7 phosphorylates MAP2K4/MAP2K7, MAP2K3/MAP2K6 and IKBKB.
* MAP2K3/MAP2K6 phosphorylates MAPK14 group (MAPK14, MAPK13, MAPK12, MAPK11).
* MAPK14 group activates CEBPB.
* MAPK14 group acts indirectly on RPS6KA5/RPS6KA4.
* RPS6KA5/RPS6KA4 activates CREB1 group (CREB1, CREB3L2, CREB3L3, CREB3L1, CREB3L4, CREB3, ATF2, ATF4, CREB5, ATF6B).
* MAP2K4/MAP2K7 phosphorylates MAPK8/MAPK10/MAPK9.
* MAPK8/MAPK10/MAPK9 acts indirectly on JUN/FOS.
* MAPK8/MAPK10/MAPK9 activates ITCH by phosphorylation.
* ITCH inhibits CFLAR.
* CFLAR inhibits CASP8/CASP10.
* CASP8/CASP10 activates CASP7 and CASP3.
* IKBKB phosphorylates NFKBIA.
* NFKBIA dissociates from RELA/NFKB1.
* RELA/NFKB1 induces expression of CFLAR.
* MAP3K14 phosphorylates CHUK.
* MAP3K5 activates MAP2K4/MAP2K7.
* MAP3K8 activates MAP2K4/MAP2K7.
* MAP3K8 phosphorylates MAP2K1.
* MAP2K1 phosphorylates MAPK3/MAPK1.
* MAPK3/MAPK1 acts indirectly on RPS6KA5/RPS6KA4.
* ADAM17 binds RHBDF2/RHBDF1.
* RHBDF2/RHBDF1 binds FRMD8.
* RIPK1 binds RIPK3.
* RIPK3 phosphorylates MLKL.
* MLKL activates PGAM5.
* RIPK1 activates FADD by phosphorylation.
* FADD activates CASP8/CASP10.
* PGAM5 activates DNM1L by dephosphorylation.
* TNF/LTA activates TNFRSF1B.
* TNFRSF1B activates TRAF2 and DAB2IP.
* TNFRSF1B indirectly activates IRF1.
* TRAF2 activates PIK3CA group (PIK3CA, PIK3CD, PIK3CB, PIK3R3, PIK3R2, PIK3R1), MAP3K14 and BIRC3/BIRC2.
* MAP3K14 phosphorylates IKBKG/IKBKB/CHUK.
* IKBKG/IKBKB/CHUK phosphorylates NFKBIA.
* PIK3CA group acts indirectly on AKT3/AKT1/AKT2 (phosphorylation).
* BIRC3/BIRC2 activates RIPK1.
* RIPK1 activates MAP2K3.
* MAP2K3 phosphorylates MAPK14 group.
* DAB2IP acts indirectly on MAPK8/MAPK10/MAPK9.
* MAPK8/MAPK10/MAPK9 phosphorylates JUN.
* IRF1 induces expression of IFNB1 group (IFNB1, LOC106828272, 106834164 [IFNB], LOC106834179, LOC106834202, 123280293 [IFNB]).

[Genes]
* FADD (106822169): FAS-associated death domain protein [K02373]
* FAS (106822180): tumor necrosis factor receptor superfamily member 6 isoform X2 [K04390]
* JAG1 (106822231): protein jagged-1 [K06052]
* CX3CL1 (106822234): fractalkine isoform X1 [K05508]
* TRADD (106822449): tumor necrosis factor receptor type 1-associated DEATH domain protein [K03171]
* PIK3R3 (106822593): phosphoinositide-3-kinase regulatory subunit alpha/beta/delta [K02649]
* CYLD (106822687): ubiquitin carboxyl-terminal hydrolase CYLD isoform X1 [K08601; EC 3.4.19.12]
* NOD2 (106822712): nucleotide-binding oligomerization domain-containing protein 2 isoform X1 [K10165]
* CFLAR (106823485): CASP8 and FADD-like apoptosis regulator isoform X1 [K04724]
* CASP10 (106823486): LOW QUALITY PROTEIN: caspase-10 [K04400; EC 3.4.22.63]
* CASP8 (106823493): caspase-8 [K04398; EC 3.4.22.61]
* DAB2IP (106824192): disabled homolog 2-interacting protein [K19901]
* TRAF1 (106824204): TNF receptor-associated factor 1 [K03172]
* IL6 (106824372): interleukin-6 [K05405]
* MAPK14 (106824547): mitogen-activated protein kinase 14 isoform X1 [K04441; EC 2.7.11.24]
* MAPK13 (106824582): mitogen-activated protein kinase 13 isoform X1 [K04441; EC 2.7.11.24]
* BAG4 (106824656): BAG family molecular chaperone regulator 4 isoform X1 [K09558]
* ITCH (106824941): E3 ubiquitin-protein ligase Itchy homolog isoform X1 [K05632; EC 2.3.2.26]
* PIK3R2 (106824993): LOW QUALITY PROTEIN: phosphatidylinositol 3-kinase regulatory subunit beta [K02649]
* TNF (106825034): tumor necrosis factor isoform X1 [K03156]
* LTA (106825036): lymphotoxin-alpha [K05468]
* BCL3 (106825101): B-cell lymphoma 3 protein [K09258]
* RPS6KA5 (106825387): ribosomal protein S6 kinase alpha-5 [K04445; EC 2.7.11.1]
* MAP2K3 (106825518): dual specificity mitogen-activated protein kinase kinase 3 [K04432; EC 2.7.12.2]
* NFKB1 (106825951): nuclear factor NF-kappa-B p105 subunit isoform X1 [K02580]
* TRAF5 (106827146): LOW QUALITY PROTEIN: TNF receptor-associated factor 5 [K09849]
* LIF (106827204): leukemia inhibitory factor [K05419]
* CSF1 (106827389): macrophage colony-stimulating factor 1 isoform X1 [K05453]
* FOS (106827712): proto-oncogene c-Fos [K04379]
* CCL20 (106827867): C-C motif chemokine 20 isoform X1 [K14625]
* CREB1 (106828159): cyclic AMP-responsive element-binding protein 1 isoform X1 [K05870]
* LOC106828272 (106828272): interferon beta [K05415]
* IKBKG (106828814): NF-kappa-B essential modulator isoform X1 [K07210]
* IKBKB (106828957): inhibitor of nuclear factor kappa-B kinase subunit beta isoform X1 [K07209; EC 2.7.11.10]
* PIK3CA (106829313): phosphatidylinositol 4,5-bisphosphate 3-kinase catalytic subunit alpha isoform isoform X1 [K00922; EC 2.7.1.153]
* CXCL6 (106829703): C-X-C motif chemokine 5/6 [K05506]
* 106829714: C-X-C motif chemokine 1/2/3 [K05505]
* 106829728: C-X-C motif chemokine 1/2/3 [K05505]
* 106829729: C-X-C motif chemokine 1/2/3 [K05505]
* XIAP (106829909): E3 ubiquitin-protein ligase XIAP isoform X1 [K04725; EC 2.3.2.27]
* CREB3L2 (106829982): cyclic AMP-responsive element-binding protein 3-like protein 2 isoform X1 [K09048]
* CASP3 (106830081): caspase-3 isoform X1 [K02187; EC 3.4.22.56]
* MAP2K6 (106830236): dual specificity mitogen-activated protein kinase kinase 6 isoform X2 [K04433; EC 2.7.12.2]
* RHBDF2 (106830332): inactive rhomboid protein 2 [K27588]
* ATF6B (106831009): cyclic AMP-dependent transcription factor ATF-6 beta isoform X1 [K09049]
* CREB5 (106831046): cyclic AMP-responsive element-binding protein 5 isoform X1 [K09047]
* MAPK8 (106831384): mitogen-activated protein kinase 8 isoform X1 [K04440; EC 2.7.11.24]
* TNFRSF1A (106831483): tumor necrosis factor receptor superfamily member 1A [K03158]
* CREB3L3 (106832323): LOW QUALITY PROTEIN: cyclic AMP-responsive element-binding protein 3-like protein 3 [K09048]
* TAB3 (106832710): TGF-beta-activated kinase 1 and MAP3K7-binding protein 3 isoform X1 [K12793]
* JUN (106833477): LOW QUALITY PROTEIN: transcription factor AP-1 [K04448]
* RELA (106833569): transcription factor p65 isoform X1 [K04735]
* FRMD8 (106833581): FERM domain-containing protein 8 [K23972]
* RPS6KA4 (106833673): ribosomal protein S6 kinase alpha-4 isoform X1 [K16510; EC 2.7.11.1]
* SELE (106833805): E-selectin isoform X1 [K06494]
* 106834164: interferon beta [K05415]
* LOC106834179 (106834179): interferon beta [K05415]
* LOC106834202 (106834202): interferon beta [K05415]
* AKT3 (106835457): RAC-gamma serine/threonine-protein kinase isoform X1 [K04456; EC 2.7.11.1]
* RHBDF1 (106836150): inactive rhomboid protein 1 [K27588]
* MAP3K14 (106836478): mitogen-activated protein kinase kinase kinase 14 isoform X1 [K04466; EC 2.7.11.25]
* TNFRSF1B (106836661): tumor necrosis factor receptor superfamily member 1B isoform X1 [K05141]
* PIK3CD (106836695): phosphatidylinositol 4,5-bisphosphate 3-kinase catalytic subunit delta isoform isoform X1 [K00922; EC 2.7.1.153]
* MLKL (106836788): mixed lineage kinase domain-like protein isoform X1 [K08849; EC 2.7.11.1]
* TAB1 (106836857): TGF-beta-activated kinase 1 and MAP3K7-binding protein 1 [K04403]
* MAP3K5 (106837192): LOW QUALITY PROTEIN: mitogen-activated protein kinase kinase kinase 5 [K04426; EC 2.7.11.25]
* TAB2 (106837218): TGF-beta-activated kinase 1 and MAP3K7-binding protein 2 [K04404]
* VCAM1 (106837775): vascular cell adhesion protein 1 isoform X1 [K06527]
* ATF2 (106837905): cyclic AMP-dependent transcription factor ATF-2 isoform X2 [K04450]
* MAP3K8 (106837968): mitogen-activated protein kinase kinase kinase 8 [K04415; EC 2.7.11.25]
* PIK3CB (106838100): phosphatidylinositol 4,5-bisphosphate 3-kinase catalytic subunit beta isoform [K00922; EC 2.7.1.153]
* LOC106838557 (106838557): interleukin 1 beta [K04519]
* NFKBIA (106838803): NF-kappa-B inhibitor alpha [K04734]
* IL18R1 (106839404): interleukin-18 receptor 1 isoform X1 [K05173]
* MAPK10 (106839421): mitogen-activated protein kinase 10 isoform X2 [K04440; EC 2.7.11.24]
* IL15 (106839501): interleukin-15 isoform X3 [K05433]
* AKT1 (106839597): RAC-alpha serine/threonine-protein kinase [K04456; EC 2.7.11.1]
* TRAF3 (106839629): TNF receptor-associated factor 3 [K03174]
* PIK3R1 (106840141): phosphatidylinositol 3-kinase regulatory subunit alpha isoform X2 [K02649]
* MAP2K1 (106840602): dual specificity mitogen-activated protein kinase kinase 1 isoform X1 [K04368; EC 2.7.12.2]
* MMP14 (106840662): matrix metalloproteinase-14 [K07763; EC 3.4.24.80]
* IRF1 (106841018): interferon regulatory factor 1 isoform X2 [K09444]
* CSF2 (106841026): granulocyte-macrophage colony-stimulating factor [K05427]
* ICAM1 (106841519): intercellular adhesion molecule 1 [K06490]
* VEGFD (106841578): vascular endothelial growth factor D isoform X1 [K05449]
* ATF4 (106842437): cyclic AMP-dependent transcription factor ATF-4 [K04374]
* EDN1 (106842476): endothelin-1 [K16366]
* MMP9 (106843045): matrix metalloproteinase-9 isoform X1 [K01403; EC 3.4.24.35]
* LOC106843118 (106843118): stromelysin-1 [K01394; EC 3.4.24.17]
* AKT2 (106843289): RAC-beta serine/threonine-protein kinase [K04456; EC 2.7.11.1]
* VEGFC (106843564): vascular endothelial growth factor C [K05449]
* MAPK9 (106843729): mitogen-activated protein kinase 9 isoform X1 [K04440; EC 2.7.11.24]
* PGAM5 (106843875): serine/threonine-protein phosphatase PGAM5, mitochondrial isoform X1 [K15637; EC 3.1.3.16]
* CREB3L1 (106843990): cyclic AMP-responsive element-binding protein 3-like protein 1 [K09048]
* JUNB (106844343): transcription factor jun-B [K09028]
* MAP2K7 (106844503): dual specificity mitogen-activated protein kinase kinase 7 isoform X1 [K04431; EC 2.7.12.2]
* LOC106844630 (106844630): C-C motif chemokine 2 [K14624]
* CCL5 (106844660): C-C motif chemokine 5 [K12499]
* SOCS3 (106845267): suppressor of cytokine signaling 3 [K04696]
* TRAF2 (106845532): TNF receptor-associated factor 2 isoform X4 [K03173; EC 2.3.2.27]
* MAPK3 (106845632): mitogen-activated protein kinase 3 [K04371; EC 2.7.11.24]
* MAP2K4 (106845730): dual specificity mitogen-activated protein kinase kinase 4 isoform X1 [K04430; EC 2.7.12.2]
* BIRC3 (106845876): baculoviral IAP repeat-containing protein 3 [K16060]
* BIRC2 (106845877): baculoviral IAP repeat-containing protein 2 [K16060]
* MAPK12 (106846005): mitogen-activated protein kinase 12 isoform X1 [K04441; EC 2.7.11.24]
* MAPK11 (106846006): mitogen-activated protein kinase 11 isoform X1 [K04441; EC 2.7.11.24]
* TNFAIP3 (106846056): tumor necrosis factor alpha-induced protein 3 isoform X3 [K11859; EC 3.4.19.12]
* CREB3L4 (106846249): cyclic AMP-responsive element-binding protein 3-like protein 4 isoform X2 [K09048]
* CHUK (106846705): inhibitor of nuclear factor kappa-B kinase subunit alpha isoform X1 [K04467; EC 2.7.11.10]
* PTGS2 (106846783): prostaglandin G/H synthase 2 [K11987; EC 1.14.99.1]
* CXCL10 (106846789): C-X-C motif chemokine 10 [K12671]
* DNM1L (106846957): dynamin-1-like protein isoform X1 [K17065; EC 3.6.5.5]
* CREB3 (106846981): LOW QUALITY PROTEIN: cyclic AMP-responsive element-binding protein 3 [K09048]
* MAP3K7 (106847421): mitogen-activated protein kinase kinase kinase 7 isoform X1 [K04427; EC 2.7.11.25]
* ADAM17 (106847480): disintegrin and metalloproteinase domain-containing protein 17 isoform X1 [K06059; EC 3.4.24.86]
* RIPK1 (106847888): receptor-interacting serine/threonine-protein kinase 1 isoform X1 [K02861; EC 2.7.11.1]
* CASP7 (106848104): caspase-7 isoform X1 [K04397; EC 3.4.22.60]
* MAPK1 (106848262): mitogen-activated protein kinase 1 [K04371; EC 2.7.11.24]
* RIPK3 (106848614): receptor-interacting serine/threonine-protein kinase 3 [K08847; EC 2.7.11.1]
* CEBPB (123277248): LOW QUALITY PROTEIN: CCAAT/enhancer-binding protein beta [K10048]
* IFNB1 (123280255): interferon beta [K05415]
* 123280293: interferon beta [K05415]
* LOC123286234 (123286234): interleukin 1 beta [K04519]
* LOC123286693 (123286693): interleukin 1 beta [K04519]

[Related pathways]
* MAPK signaling pathway; NF-kappa B signaling pathway; Ubiquitin mediated proteolysis; PI3K-Akt signaling pathway; Apoptosis
